UDP-N-acetyl-alpha-D-glucosamine biosynthesis in Amycolatopsis panacis

Class: Nucleotide-sugar biosynthesis. Proteins placed by automatic annotation (unreviewed entries).

Sub-pathway: UDP-N-acetyl-alpha-D-glucosamine from N-acetyl-alpha-D-glucosamine 1-phosphate
Step 1 of 1: UDP-N-acetylglucosamine diphosphorylase (EC 2.7.7.23); glucosamine-1-phosphate N-acetyltransferase (EC 2.3.1.157). Genes: glmU (D5S19_06755, A0A419I8G0)
  N-acetyl-alpha-D-glucosamine 1-phosphate + UTP + H(+) = UDP-N-acetyl-alpha-D-glucosamine + diphosphate [RHEA:13509]
  alpha-D-glucosamine 1-phosphate + acetyl-CoA = N-acetyl-alpha-D-glucosamine 1-phosphate + CoA + H(+) [RHEA:13725]
